Organism: Qingshengfaniella alkalisoli LN3S51, genome GCF_007855645.1 (Alphaproteobacteria); 11 of 12 orthologous groups of one pathway present.

- MetL1, Aspartate kinase (COG0527; EC 2.7.2.4): FPZ52_RS07650 (WP_146364884.1, 412 aa), FPZ52_RS18445 (WP_276617465.1, 485 aa)
  L-aspartate + ATP = 4-phospho-L-aspartate + ADP
- Asd, Aspartate-semialdehyde dehydrogenase (COG0136; EC 1.2.1.11): FPZ52_RS09235 (WP_146365162.1, 340 aa)
  L-aspartate 4-semialdehyde + phosphate + NADP(+) = 4-phospho-L-aspartate + NADPH + H(+)
- DapA, 4-hydroxy-tetrahydrodipicolinate synthase (COG0329; EC 4.3.3.7): FPZ52_RS09900 (WP_146365273.1, 291 aa), FPZ52_RS12040 (WP_146365855.1, 296 aa), FPZ52_RS12370 (WP_146365914.1, 319 aa), FPZ52_RS12590 (WP_146365954.1, 296 aa), FPZ52_RS14990 (WP_146366411.1, 298 aa), FPZ52_RS15325 (WP_146366499.1, 298 aa), FPZ52_RS15850 (WP_146366592.1, 306 aa), FPZ52_RS17610 (WP_146366908.1, 301 aa), FPZ52_RS17645 (WP_146366914.1, 303 aa)
  L-aspartate 4-semialdehyde + pyruvate = (2S,4S)-4-hydroxy-2,3,4,5-tetrahydrodipicolinate + H2O + H(+)
- DapB, 4-hydroxy-tetrahydrodipicolinate reductase (COG0289; EC 1.17.1.8): FPZ52_RS01195 (WP_146362931.1, 270 aa)
  (1) (S)-2,3,4,5-tetrahydrodipicolinate + NAD(+) + H2O = (2S,4S)-4-hydroxy-2,3,4,5-tetrahydrodipicolinate + NADH + H(+). (2) (S)-2,3,4,5-tetrahydrodipicolinate + NADP(+) + H2O = (2S,4S)-4-hydroxy-2,3,4,5-tetrahydrodipicolinate + NADPH + H(+)
- DapD, Tetrahydrodipicolinate N-succinyltransferase (COG2171; EC 2.3.1.117): FPZ52_RS10780 (WP_146365427.1, 275 aa)
  (S)-2,3,4,5-tetrahydrodipicolinate + succinyl-CoA + H2O = (S)-2-succinylamino-6-oxoheptanedioate + CoA
- AbgB, N-acetyldiaminopimelate deacetylase (COG1473; EC 3.5.1.47): FPZ52_RS07140 (WP_146364800.1, 386 aa), FPZ52_RS12860 (WP_146366003.1, 390 aa), FPZ52_RS13585 (WP_146366160.1, 386 aa), FPZ52_RS14050 (WP_146366245.1, 471 aa)
  N-acetyl-(2S,6S)-2,6-diaminopimelate + H2O = (2S,6S)-2,6-diaminopimelate + acetate
- DapF, Diaminopimelate epimerase (COG0253; EC 5.1.1.7): FPZ52_RS08615 (WP_146365714.1, 281 aa)
  (2S,6S)-2,6-diaminopimelate = meso-2,6-diaminopimelate
- LysA, Diaminopimelate decarboxylase (COG0019; EC 4.1.1.20): FPZ52_RS16055 (WP_146366619.1, 394 aa)
  meso-2,6-diaminopimelate + H(+) = L-lysine + CO2
- ARO8, 2-aminoadipate aminotransferase (COG1167; EC 2.6.1.39): FPZ52_RS10985 (WP_240804356.1, 454 aa), FPZ52_RS15580 (WP_146366545.1, 462 aa)
  L-2-aminoadipate + 2-oxoglutarate = 2-oxoadipate + L-glutamate
- LysX, LysW-2-aminoadipate ligase (COG0189; EC 6.3.2.43): FPZ52_RS05545 (WP_146364488.1, 472 aa), FPZ52_RS08560 (WP_146365045.1, 313 aa), FPZ52_RS13040 (WP_146366026.1, 294 aa)
  [amino-group carrier protein]-C-terminal-L-glutamate + L-2-aminoadipate + ATP = [amino-group carrier protein]-C-terminal-N-(1,4-dicarboxybutan-1-yl)-L-glutamine + ADP + phosphate + H(+)
- Saccharopine reductase, EC 1.5.1.10 (COG1748): FPZ52_RS16060 (WP_146366620.1, 401 aa)
Not found in this genome: Lys2b (COG3320)

Pathway or system: Lysine biosynthesis.
